Organism: Trifolium pratense
Source: MapMan bin assignment (PLAZA 5.0)

Genes assigned to this bin (1):
- TPR.G39153

MapMan bin: Protein translocation > nucleus > nucleocytoplasmic transport > nuclear pore complex (NPC) > central subcomplex > nucleoporin (NUP62)
Identifier: 23.5.1.1.6.2
Parent bin: Protein translocation > nucleus > nucleocytoplasmic transport > nuclear pore complex (NPC) > central subcomplex
